Terpenoid backbone biosynthesis - Bos indicus (zebu cattle)
KEGG pathway biu00900
Organism: Bos indicus (zebu cattle) (Eukaryotes > Animals > Mammals > Artiodactyla)
The steps and any description are KEGG's general ones. This genome's genes are matched to them by orthology.
Class: Metabolism > Metabolism of terpenoids and polyketides

Terpenoids, also known as isoprenoids, are a large class of natural products consisting of isoprene (C5) units. There are two biosynthetic pathways, the mevalonate pathway and the non-mevalonate pathway or the MEP/DOXP pathway, for the terpenoid building blocks: isopentenyl diphosphate (IPP) and dimethylallyl diphosphate (DMAPP). The action of prenyltransferases then generates higher-order building blocks: geranyl diphosphate (GPP), farsenyl diphosphate (FPP), and geranylgeranyl diphosphate (GGPP), which are the precursors of monoterpenoids (C10), sesquiterpenoids (C15), and diterpenoids (C20), respectively. Condensation of these building blocks gives rise to the precursors of sterols (C30) and carotenoids (C40). The MEP/DOXP pathway is absent in higher animals and fungi, but in green plants the MEP/DOXP and mevalonate pathways co-exist in separate cellular compartments. The MEP/DOXP pathway, operating in the plastids, is responsible for the formation of essential oil monoterpenes and linalyl acetate, some sesquiterpenes, diterpenes, and carotenoids and phytol. The mevalonate pathway, operating in the cytosol, gives rise to triterpenes, sterols, and most sesquiterpenes.

[C5 isoprenoid biosynthesis, mevalonate pathway (module M00095, complete in this genome)]
1) Acetyl-CoA <=> Acetoacetyl-CoA. 2 Acetyl-CoA <=> CoA + Acetoacetyl-CoA (R00238, EC 2.3.1.9). Catalysed by acetyl-CoA C-acetyltransferase: ACAT2 (109568233), ACAT1 (109569710).
2) Acetoacetyl-CoA + Acetyl-CoA => (S)-3-Hydroxy-3-methylglutaryl-CoA. (S)-3-Hydroxy-3-methylglutaryl-CoA + CoA <=> Acetyl-CoA + H2O + Acetoacetyl-CoA (R01978, EC 2.3.3.10). Catalysed by hydroxymethylglutaryl-CoA synthase: 109574946, HMGCS2 (109555855), HMGCS1 (109574933).
3) (S)-3-Hydroxy-3-methylglutaryl-CoA => (R)-Mevalonate. (R)-Mevalonate + CoA + 2 NADP+ <=> (S)-3-Hydroxy-3-methylglutaryl-CoA + 2 NADPH + 2 H+ (R02082, EC 1.1.1.34). Catalysed by hydroxymethylglutaryl-CoA reductase (NADPH): HMGCR (109564640).
4) (R)-Mevalonate => (R)-5-Phosphomevalonate. ATP + (R)-Mevalonate <=> ADP + (R)-5-Phosphomevalonate (R02245, EC 2.7.1.36). Catalysed by mevalonate kinase: MVK (109571442).
5) (R)-5-Phosphomevalonate => (R)-5-Diphosphomevalonate. ATP + (R)-5-Phosphomevalonate <=> ADP + (R)-5-Diphosphomevalonate (R03245, EC 2.7.4.2). Catalysed by phosphomevalonate kinase: PMVK (109553992).
6) (R)-5-Diphosphomevalonate => Isopentenyl diphosphate. ATP + (R)-5-Diphosphomevalonate <=> ADP + Orthophosphate + Isopentenyl diphosphate + CO2 (R01121, EC 4.1.1.33). Catalysed by diphosphomevalonate decarboxylase: MVD (109572734).
7) Isopentenyl diphosphate <=> Dimethylallyl diphosphate (R01123, EC 5.3.3.2). Catalysed by isopentenyl-diphosphate Delta-isomerase: IDI1 (109568102).

[C10-C20 isoprenoid biosynthesis, non-plant eukaryotes (module M00367, complete in this genome)]
1) Dimethylallyl diphosphate + Isopentenyl diphosphate => Geranyl diphosphate. Dimethylallyl diphosphate + Isopentenyl diphosphate <=> Diphosphate + Geranyl diphosphate (R01658, EC 2.5.1.1). Catalysed by farnesyl diphosphate synthase: FDPS (109553630); geranylgeranyl diphosphate synthase, type III: GGPS1 (109553875).
2) Geranyl diphosphate + Isopentenyl diphosphate => trans,trans-Farnesyl diphosphate. Geranyl diphosphate + Isopentenyl diphosphate <=> Diphosphate + trans,trans-Farnesyl diphosphate (R02003, EC 2.5.1.10). Catalysed by farnesyl diphosphate synthase: FDPS; geranylgeranyl diphosphate synthase, type III: GGPS1.
3) trans,trans-Farnesyl diphosphate + Isopentenyl diphosphate => Geranylgeranyl diphosphate. trans,trans-Farnesyl diphosphate + Isopentenyl diphosphate <=> Diphosphate + Geranylgeranyl diphosphate (R02061, EC 2.5.1.29). Catalysed by geranylgeranyl diphosphate synthase, type III: GGPS1.

[Further reactions]
  trans,trans-Farnesyl diphosphate => ditrans,polycis-Polyprenyl diphosphate. trans,trans-Farnesyl diphosphate + n Isopentenyl diphosphate <=> ditrans,polycis-Polyprenyl diphosphate + n Diphosphate (R05556, EC 2.5.1.87). Catalysed by ditrans,polycis-polyprenyl diphosphate synthase: DHDDS (109573388); dehydrodolichyl diphosphate syntase complex subunit NUS1: NUS1 (109563493).
  trans,trans-Farnesyl diphosphate => all-trans-Decaprenyl diphosphate. trans,trans-Farnesyl diphosphate + 7 Isopentenyl diphosphate <=> all-trans-Decaprenyl diphosphate + 7 Diphosphate (R09249, EC 2.5.1.91). Catalysed by decaprenyl-diphosphate synthase subunit 1: PDSS1 (109567910); decaprenyl-diphosphate synthase subunit 2: PDSS2 (109563857).
  trans,trans-Farnesyl diphosphate => S-Farnesyl protein. trans,trans-Farnesyl diphosphate + Protein-cysteine <=> S-Farnesyl protein + Diphosphate (R09844, EC 2.5.1.58). Catalysed by protein farnesyltransferase subunit beta: FNTB (109565251); protein farnesyltransferase/geranylgeranyltransferase type-1 subunit alpha: FNTA (109553498).
  S-Farnesyl protein => Protein C-terminal S-farnesyl-L-cysteine. S-Farnesyl protein + H2O <=> Protein C-terminal S-farnesyl-L-cysteine + Peptide (R09845, EC 3.4.24.84). Catalysed by STE24 endopeptidase: ZMPSTE24 (109556450); intramembrane prenyl-peptidase: RCE1 (109554512).
  Protein C-terminal S-farnesyl-L-cysteine => Protein C-terminal S-farnesyl-L-cysteine methyl ester. S-Adenosyl-L-methionine + Protein C-terminal S-farnesyl-L-cysteine <=> S-Adenosyl-L-homocysteine + Protein C-terminal S-farnesyl-L-cysteine methyl ester (R04496, EC 2.1.1.100). Catalysed by protein-S-isoprenylcysteine O-methyltransferase: ICMT (109570158).
  Farnesylcysteine => 2-trans,6-trans-Farnesal. Farnesylcysteine + Oxygen + H2O <=> 2-trans,6-trans-Farnesal + L-Cysteine + Hydrogen peroxide (R09562, EC 1.8.3.5, 1.8.3.6). Catalysed by prenylcysteine oxidase / farnesylcysteine lyase: PCYOX1 (109566249).

[Compounds on the reference map, across all species]
Pyruvate; Acetyl-CoA; D-Glyceraldehyde 3-phosphate; Isopentenyl diphosphate; Dimethylallyl diphosphate; Acetoacetyl-CoA; Geranyl diphosphate; Geranylgeranyl diphosphate; (S)-3-Hydroxy-3-methylglutaryl-CoA; (R)-Mevalonate; trans,trans-Farnesyl diphosphate; (R)-5-Phosphomevalonate; (2E,6E)-Farnesol; (R)-5-Diphosphomevalonate; all-trans-Hexaprenyl diphosphate; cis-1,4-Polyisoprene; 2-trans,6-trans-Farnesal; all-trans-Nonaprenyl diphosphate; all-trans-Octaprenyl diphosphate; all-trans-Heptaprenyl diphosphate; Protein C-terminal S-farnesyl-L-cysteine; di-trans,poly-cis-Undecaprenyl diphosphate; Protein C-terminal S-farnesyl-L-cysteine methyl ester; Phytyl diphosphate; ditrans,polycis-Polyprenyl diphosphate; Polyprenol; 2-C-Methyl-D-erythritol 4-phosphate; 4-(Cytidine 5'-diphospho)-2-C-methyl-D-erythritol; 2-Phospho-4-(cytidine 5'-diphospho)-2-C-methyl-D-erythritol; 1-Deoxy-D-xylulose 5-phosphate; 2-C-Methyl-D-erythritol 2,4-cyclodiphosphate; 1-Hydroxy-2-methyl-2-butenyl 4-diphosphate; Isoprene; 2-cis,6-trans-Farnesyl diphosphate; all-trans-Decaprenyl diphosphate; trans,octacis-Decaprenyl diphosphate; Farnesylcysteine; 2-cis,6-cis-Farnesyl diphosphate; tritrans,heptacis-Undecaprenyl diphosphate; trans,polycis-Polyprenyl diphosphate; S-Farnesyl protein; trans,trans-Farnesyl phosphate; Isopentenyl phosphate; (R)-Mevalonate 3-phosphate; (R)-Mevalonate 3,5-bisphosphate; trans-Anhydromevalonate 5-phosphate

[Modules complete in this genome]
  C10-C20 isoprenoid biosynthesis, non-plant eukaryotes (M00367)
  C5 isoprenoid biosynthesis, mevalonate pathway (M00095)

[Related pathways]
  Glycolysis / Gluconeogenesis; Steroid biosynthesis; Ubiquinone and other terpenoid-quinone biosynthesis; Cysteine and methionine metabolism; N-Glycan biosynthesis
